# Pyruvate metabolism - Helicobacter suis
KEGG pathway hsh00620
Organism: Helicobacter suis (Prokaryotes > Bacteria > Campylobacterota > Helicobacter)
Genes are placed on KEGG's reference pathway by orthology. The organism may not use every step.
Class: Metabolism > Carbohydrate metabolism

Phosphate acetyltransferase-acetate kinase pathway, acetyl-CoA => acetate (module M00579, complete in this genome):
Step 1: Acetyl-CoA <=> Acetyl phosphate. Acetyl-CoA + Orthophosphate <=> CoA + Acetyl phosphate (R00230, EC 2.3.1.8). Catalysed by phosphate acetyltransferase: pta (NHP194022_04960).
Step 2: Acetyl phosphate <=> Acetate. ATP + Acetate <=> ADP + Acetyl phosphate (R00315, EC 2.7.2.1). Catalysed by acetate kinase: NHP194022_04970.

Further reactions:
Pyruvate <=> Acetyl-CoA. 2 Reduced ferredoxin + Acetyl-CoA + CO2 + 2 H+ <=> 2 Oxidized ferredoxin + Pyruvate + CoA (R01196, EC 1.2.7.1, 1.2.7.11). Catalysed by pyruvate ferredoxin oxidoreductase alpha subunit: porA (NHP194022_07630); pyruvate ferredoxin oxidoreductase beta subunit: porB (NHP194022_07620); pyruvate ferredoxin oxidoreductase delta subunit: porD (NHP194022_07640); pyruvate ferredoxin oxidoreductase gamma subunit: porG (NHP194022_07650); 2-oxoglutarate/2-oxoacid ferredoxin oxidoreductase subunit alpha: oorA (NHP194022_07160); 2-oxoglutarate/2-oxoacid ferredoxin oxidoreductase subunit beta: oorB (NHP194022_07170).
Pyruvate <=> Acetyl-CoA. Pyruvate + CoA + Oxidized flavodoxin <=> Acetyl-CoA + CO2 + Reduced flavodoxin (R10866, EC 1.2.8.1). Catalysed by pyruvate synthase (flavodoxin) subunit B: porB; pyruvate synthase (flavodoxin) subunit C: porG; pyruvate synthase (flavodoxin) subunit D: porD.
Phosphoenolpyruvate => Oxaloacetate. Orthophosphate + Oxaloacetate <=> H2O + Phosphoenolpyruvate + CO2 (R00345, EC 4.1.1.31). Catalysed by phosphoenolpyruvate carboxylase: ppc (NHP194022_01780).
Pyruvate <=> Phosphoenolpyruvate. ATP + Pyruvate + H2O <=> AMP + Phosphoenolpyruvate + Orthophosphate (R00199, EC 2.7.9.2). Catalysed by pyruvate, water dikinase: ppsA (NHP194022_04570).
Acetyl-CoA => Malonyl-CoA. ATP + Acetyl-CoA + HCO3- <=> ADP + Orthophosphate + Malonyl-CoA (R00742, EC 6.4.1.2). Catalysed by acetyl-CoA carboxylase, biotin carboxylase subunit: accC (NHP194022_00280); acetyl-CoA carboxylase carboxyl transferase subunit alpha: accA (NHP194022_04830); acetyl-CoA carboxylase carboxyl transferase subunit beta: accD (NHP194022_14990); acetyl-CoA carboxylase biotin carboxyl carrier protein: accB (NHP194022_00270).
(R)-Lactate => Pyruvate. (R)-Lactate + Acceptor <=> Pyruvate + Reduced acceptor (R00297, EC 1.1.99.6). Catalysed by D-lactate dehydrogenase: dld (NHP194022_11890).
(S)-Malate <=> Fumarate. (S)-Malate <=> Fumarate + H2O (R01082, EC 4.2.1.2). Catalysed by fumarate hydratase, class II: fumC (NHP194022_15940).
Fumarate => Succinate. Quinone + Succinate <=> Hydroquinone + Fumarate (R02164, EC 1.3.5.1). Catalysed by succinate dehydrogenase flavoprotein subunit: frdA (NHP194022_14120); succinate dehydrogenase iron-sulfur subunit: frdB (NHP194022_14110); succinate dehydrogenase subunit C: frdC (NHP194022_14130).
(S)-Malate <=> Oxaloacetate. (S)-Malate + FAD <=> Oxaloacetate + FADH2 (R01257, EC 1.1.5.4). Catalysed by malate dehydrogenase (quinone): mqo (NHP194022_11640).
Ethanol <=> Acetaldehyde. Ethanol + NADP+ <=> Acetaldehyde + NADPH + H+ (R00746, EC 1.1.1.2). Catalysed by alcohol dehydrogenase (NADP+): cad_2 (NHP194022_12360).
Acetaldehyde <=> Acetate. Acetaldehyde + NADP+ + H2O <=> Acetate + NADPH + H+ (R00711, EC 1.2.1.-). Catalysed by aldehyde dehydrogenase: aldA (NHP194022_02540).
Ethanol <=> Acetaldehyde. Ethanol + NAD+ <=> Acetaldehyde + NADH + H+ (R00754, EC 1.1.1.1). Catalysed by alcohol dehydrogenase, propanol-preferring: cad_1 (NHP194022_02550).

Compounds on the reference map, across all species:
Pyruvate; Acetyl-CoA; Acetate; Oxaloacetate; Succinate; Formate; Thiamin diphosphate; Phosphoenolpyruvate; Malonyl-CoA; Acetaldehyde; Fumarate; (S)-Malate; (S)-Lactate; Acetyl phosphate; (R)-Lactate; Acetoacetyl-CoA; (S)-Lactaldehyde; Ethanol; Methylglyoxal; (R)-Lactaldehyde; (R)-2-Hydroxybutane-1,2,4-tricarboxylate; (R)-2-Ethylmalate; alpha-Isopropylmalate; Acetylenedicarboxylate; (R)-S-Lactoylglutathione; 2-Hydroxyethylenedicarboxylate; 2-(alpha-Hydroxyethyl)thiamine diphosphate; Acetyl adenylate; 2-Propylmalate; Enzyme N6-(lipoyl)lysine; Enzyme N6-(dihydrolipoyl)lysine; [Dihydrolipoyllysine-residue acetyltransferase] S-acetyldihydrolipoyllysine

Modules complete in this genome:
Phosphate acetyltransferase-acetate kinase pathway, acetyl-CoA => acetate (M00579)
Pyruvate oxidation, pyruvate => acetyl-CoA (M00307)

Related pathways:
Glycolysis / Gluconeogenesis; Citrate cycle (TCA cycle); Fatty acid biosynthesis; Alanine, aspartate and glutamate metabolism; Glycine, serine and threonine metabolism; Valine, leucine and isoleucine biosynthesis; Lysine biosynthesis; Glyoxylate and dicarboxylate metabolism; Propanoate metabolism; Butanoate metabolism; Nicotinate and nicotinamide metabolism
